EMBL GEMs Altererythrobacter namhicola JCM 16345: Folate Metabolism
Organism: Altererythrobacter namhicola JCM 16345
13 reactions and 12 genes.
The model file names no subsystems; reactions are grouped by the subsystem or pathway that their identifiers have in BiGG, VMH, KEGG or MetaCyc, so a group may be only a fragment of its pathway.

- NADPH + Folate → 7,8-Dihydrofolate + NADP+ in the cytosol. Folate reductase (EC 1.5.1.3), encoded by WP_067785208.1.
- Glycolaldehyde + H2O + NAD+ → Glycolate + 2 H+ + NADH in the cytosol. Glycolaldehyde dehydrogenase (EC 1.2.1.21), encoded by WP_067788484.1 or WP_067789521.1.
- ATP + 2 Amino 4 hydroxy 6 hydroxymethyl 7 8 dihydropteridine → AMP + H+ + 2 Amino 4 hydroxy 6 hydroxymethyl 7 8 dihydropteridine diphosphate in the cytosol. 2-amino-4-hydroxy-6-hydroxymethyldihydropteridine diphosphokinase, encoded by WP_067786169.1.
- 4-Aminobenzoate + 2 Amino 4 hydroxy 6 hydroxymethyl 7 8 dihydropteridine diphosphate → Dihydropteroate + Diphosphate in the cytosol. Dihydropteroate synthase (EC 2.5.1.15), encoded by WP_067786794.1.
- 5,10-Methylenetetrahydrofolate + NADP+ ⇌ 5,10-Methenyltetrahydrofolate + NADPH in the cytosol. Methylenetetrahydrofolate dehydrogenase (NADP) (EC 1.5.1.5), encoded by WP_067786006.1 or WP_083989127.1.
- H2O + 5,10-Methenyltetrahydrofolate ⇌ 10-Formyltetrahydrofolate + H+ in the cytosol. Methenyltetrahydrofolate cyclohydrolase (EC 3.5.4.9), encoded by WP_067784608.1 or WP_067786006.1 or WP_083989127.1.
- H2O + 5,10-Methenyltetrahydrofolate → 5-Formyltetrahydrofolate + H+ in the cytosol. Tetrahydrofolate aminomethyltransferase (EC 2.1.2.10), encoded by WP_067787560.1.
- 5-Formyltetrahydrofolate + H+ → H2O + 5,10-Methenyltetrahydrofolate in the cytosol. Aminomethyltransferase (EC 2.1.2.10), encoded by WP_067790293.1.
- 5-Formyltetrahydrofolate + L-Glutamate + H+ → 5,6,7,8-Tetrahydrofolate + N-Formyl-L-glutamate in the cytosol. 5-Formyltetrahydrofolate (EC 2.1.2.5), no gene assigned.
- ATP + Formate + 5,6,7,8-Tetrahydrofolate → 10-Formyltetrahydrofolate + ADP + Phosphate in the cytosol. Formate-tetrahydrofolate ligase (EC 6.3.4.3), encoded by WP_067784608.1.
- 2 H+ + 5,10-Methylenetetrahydrofolate + NADH → 5-Methyltetrahydrofolate + NAD+ in the cytosol. 5,10-methylenetetrahydrofolate reductase (NADH) (EC 1.5.1.20), encoded by WP_067788363.1.
- H+ + 5,10-Methylenetetrahydrofolate + NADH → 5-Methyltetrahydrofolate + NAD+ in the cytosol. 5,10-methylenetetrahydrofolate reductase (NADH) (EC 1.5.1.20), encoded by WP_067788363.1.
- 2 H+ + 5,10-Methylenetetrahydrofolate + NADPH → 5-Methyltetrahydrofolate + NADP+ in the cytosol. 5 10 methylenetetrahydrofolatereductase  NADPH (EC 1.5.1.20), encoded by WP_067784640.1.